Gut microbiome atlas model msp_0650: Alanine, aspartate and glutamate metabolism
Organism: unclassified Agathobaculum (metagenomic species pangenome msp_0650)
16 reactions.
The model file names no subsystems; reactions are grouped by the subsystem or pathway that their identifiers have in BiGG, VMH, KEGG or MetaCyc, so a group may be only a fragment of its pathway.

1. 2-Oxoglutaramate amidohydrolase, EC 3.5.1.3
   H2O + 2-Oxoglutaramate => NH3 + 2-Oxoglutarate  (cytosol)

2. L-Glutamate:NADP+ oxidoreductase (transaminating), EC 1.4.1.13
   NADPH + 2-Oxoglutarate + L-Glutamine + H+ => NADP + 2 L-Glutamate  (cytosol)

3. L-Glutamate:ammonia ligase (ADP-forming), EC 6.3.1.2
   ATP + NH3 + L-Glutamate => ADP + Phosphate + L-Glutamine + H+  (cytosol)

4. L-Glutamine amidohydrolase, EC 3.5.1.2, 3.5.1.38, 6.3.5.5
   H2O + L-Glutamine => NH3 + L-Glutamate  (cytosol)

5. L-Glutamate 1-carboxy-lyase, EC 4.1.1.15, 4.1.1.19
   L-Glutamate + H+ => CO2 + GABA  (cytosol)

6. 4-Aminobutanoate:2-oxoglutarate aminotransferase, EC 2.6.1.19
   2-Oxoglutarate + GABA <=> L-Glutamate + 4-Oxobutanoate  (cytosol)

7. L-Aspartate:2-oxoglutarate aminotransferase, EC 2.6.1.1
   2-Oxoglutarate + L-Aspartate <=> L-Glutamate + Oxaloacetate  (cytosol)

8. L-aspartate:L-glutamine amido-ligase (AMP-forming), EC 6.3.5.4
   H2O + ATP + L-Aspartate + L-Glutamine => PPi + AMP + L-Glutamate + L-Asparagine  (cytosol)

9. L-Asparagine amidohydrolase, EC 3.5.1.1, 3.5.1.38
   H2O + L-Asparagine => NH3 + L-Aspartate  (cytosol)

10. L-Aspartate racemase, EC 5.1.1.13
   L-Aspartate <=> D-Aspartate  (cytosol)

11. L-Citrulline:L-aspartate ligase (AMP-forming), EC 6.3.4.5
   ATP + L-Aspartate + Citrulline <=> PPi + AMP + L-Argininosuccinate  (cytosol)

12. N-(L-Argininosuccinate) arginie-lyase, EC 4.3.2.1
   L-Argininosuccinate => L-Arginine + Fumarate  (cytosol)

13. L-Glutamine:D-fructose-6-phosphate aminotransferase (hexose, EC 2.6.1.16
   L-Glutamine + D-fructose-6-phosphate => L-Glutamate + D-Glucosamine phosphate  (cytosol)

14. L-Glutamate:NADP+ oxidoreductase (deaminating), EC 1.4.1.3, 1.4.1.4
   NADPH + NH3 + 2-Oxoglutarate + H+ => H2O + NADP + L-Glutamate  (cytosol)

15. 2-Oxosuccinamate amidohydrolase, EC 3.5.1.3
   H2O + 2-Oxosuccinamate => NH3 + Oxaloacetate  (cytosol)

16. L-Alanine:NAD+ oxidoreductase (deaminating), EC 1.4.1.1
   NADH + NH3 + Pyruvate + H+ => H2O + NAD + L-Alanine  (cytosol)